Fructose and mannose metabolism in Trypanosoma brucei brucei (strain 927/4 GUTat10.1)
Subsystem of Path2Models BMID000000141814, a genome-scale metabolic model of Trypanosoma brucei brucei (strain 927/4 GUTat10.1). It holds 19 reactions and 30 genes.
The model assigns no subsystems; reactions are grouped by the KEGG pathway of their KEGG reaction, so a group may be only a fragment of its pathway. Arrows are two-way because the pipeline did not curate directions.

1. D-fructose-1,6-bisphosphate D-glyceraldehyde-3-phosphate-lyase (glycerone-phosphate-forming) (MNXR2184_i), EC 4.1.2.13
   D-fructofuranose 1,6-bisphosphate(4-) <-> D-glyceraldehyde 3-phosphate + glycerone phosphate  (intracellular)
   Genes: Tb10_70_1370 or MetaCyc_TB10_70_1370_MONOMER

2. D-glyceraldehyde-3-phosphate aldose-ketose-isomerase (MNXR5115_i), EC 5.3.1.1
   glycerone phosphate <-> D-glyceraldehyde 3-phosphate  (intracellular)
   Genes: Tb11_02_3210 or MetaCyc_TB11_02_3210_MONOMER or MetaCyc_TB09_211_1370_MONOMER

3. D-Fructose 1-phosphate D-glyceraldehyde-3-phosphate-lyase (MNXR2185_i), EC 4.1.2.13
   D-glyceraldehyde + glycerone phosphate <-> D-fructofuranose 1-phosphate(2-)  (intracellular)
   Genes: Tb10_70_1370

4. ATP:D-fructose-6-phosphate 1-phosphotransferase (MNXR39694_i), EC 2.7.1.11
   H(+) + D-fructofuranose 1,6-bisphosphate(4-) + ADP <-> ATP + beta-D-fructofuranose 6-phosphate(2-)  (intracellular)
   Genes: Tb927_3_3270 or Tb09_211_0540 or MetaCyc_TB927_3_3270_MONOMER

5. D-Fructose-1,6-bisphosphate 1-phosphohydrolase (MNXR39683_i), EC 3.1.3.11
   H2O + D-fructofuranose 1,6-bisphosphate(4-) <-> beta-D-fructofuranose 6-phosphate(2-) + phosphate  (intracellular)
   Genes: Tb09_211_0540 or Tb927_3_3270 or MetaCyc_TB09_211_0540_MONOMER

6. ATP:D-fructose 6-phosphotransferase (MNXR35952_i), EC 2.7.1.1, 2.7.1.4
   H(+) + ADP + beta-D-fructofuranose 6-phosphate(2-) <-> beta-D-fructofuranose + ATP  (intracellular)
   Genes: Tb10_70_5800 or Tb10_70_5820

7. beta-D-fructose-2,6-bisphosphate 2-phosphohydrolase (MNXR35756_i), EC 3.1.3.25, 3.1.3.46
   H2O + beta-D-fructofuranose 2,6-bisphosphate(4-) <-> beta-D-fructofuranose 6-phosphate(2-) + phosphate  (intracellular)
   Genes: Tb10_70_2700 or Tb927_3_2710 or Tb927_7_1610 or Tb927_8_1020 or MetaCyc_TB10_70_2700_MONOMER or MetaCyc_TB927_7_1610_MONOMER

8. D-mannose-6-phosphate aldose-ketose-isomerase (MNXR35641_i), EC 5.3.1.8
   beta-D-fructofuranose 6-phosphate(2-) <-> D-mannopyranose 6-phosphate(2-)  (intracellular)
   Genes: Tb11_01_6410 or MetaCyc_TB11_01_6410_MONOMER

9. ATP:D-mannose 6-phosphotransferase (MNXR2949_i), EC 2.7.1.1, 2.7.1.7
   H(+) + D-mannopyranose 6-phosphate(2-) + ADP <-> D-mannopyranose + ATP  (intracellular)
   Genes: Tb10_70_5800 or Tb10_70_5820

10. Protein-N(pai)-phosphohistidine:sugar N(pai)-phosphotransferase (MNXR15097_i), EC 2.7.1.69
   2 H(+) + D-mannopyranose 6-phosphate(2-) + Protein histidine <-> D-mannopyranose + Protein N(pi)-phospho-L-histidine  (intracellular)
   Genes: Tb10_70_5800 or Tb10_70_5820

11. D-mannose 6-phosphate 1,6-phosphomutase (MNXR4351_i), EC 5.4.2.8
   alpha-D-mannose 1-phosphate(2-) <-> D-mannopyranose 6-phosphate(2-)  (intracellular)
   Genes: Tb10_70_0370 or MetaCyc_TB10_70_0370_MONOMER

12. D-Mannitol-1-phosphate:NAD+ 5-oxidoreductase (MNXR35749_i), EC 1.1.1.140, 1.1.1.17
   H(+) + NADH(2-) + beta-D-fructofuranose 6-phosphate(2-) <-> NAD(+) + D-sorbitol-6-phosphate  (intracellular)

13. ATP:D-fructose-6-phosphate 2-phosphotransferase (MNXR33784_i), EC 2.7.1.105, 2.7.1.11
   H(+) + beta-D-fructofuranose 2,6-bisphosphate(4-) + ADP <-> ATP + beta-D-fructofuranose 6-phosphate(2-)  (intracellular)
   Genes: MetaCyc_TB927_8_1020_MONOMER or MetaCyc_TB927_7_1610_MONOMER or MetaCyc_TB927_3_2710_MONOMER

14. GDP-L-fucose:NADP+ 4-oxidoreductase (3,5-epimerizing) (MNXR2597_i), EC 1.1.1.271
   H(+) + GDP-4-dehydro-6-deoxy-alpha-D-mannose(2-) + NADPH <-> GDP-beta-L-fucose(2-) + NADP(+)  (intracellular)
   Genes: Tb11_01_5560 or MetaCyc_TB11_01_5560_MONOMER

15. R03234 (MNXR59462_i), EC 1.1.1.-
   H(+) + NADPH + L-sorbose 1-phosphate <-> D-glucitol 6-phosphate + NADP(+)  (intracellular)
   Genes: Tb11_02_3040

16. GDP-6-deoxy-D-mannose:NADP+ 4-oxidoreductase (MNXR7166_i), EC 1.1.1.187, 1.1.1.281
   H(+) + GDP-4-dehydro-6-deoxy-alpha-D-mannose(2-) + NADPH <-> GDP-6-deoxy-alpha-D-mannose + NADP(+)  (intracellular)

17. GDP-mannose 4,6-hydro-lyase (GDP-4-dehydro-6-deoxy-D-mannose-forming) (MNXR2783_i), EC 4.2.1.47
   H2O + GDP-4-dehydro-6-deoxy-alpha-D-mannose(2-) <-> GDP-alpha-D-mannose  (intracellular)
   Genes: Tb10_61_0880 or MetaCyc_TB10_61_0880_MONOMER

18. GTP:alpha-D-mannose-1-phosphate guanylyltransferase (MNXR3412_i), EC 2.7.7.13
   H(+) + GTP + alpha-D-mannose 1-phosphate(2-) <-> diphosphate(3-) + GDP-alpha-D-mannose  (intracellular)
   Genes: Tb927_8_2050 or MetaCyc_TB927_8_2050_MONOMER

19. GDP:D-mannose-1-phosphate guanylyltransferase (MNXR55693_i), EC 2.7.7.22
   H(+) + GDP-alpha-D-mannose + phosphate <-> H(+) + GDP(2-) + alpha-D-mannose 1-phosphate(2-)  (intracellular)
   Genes: Tb927_8_2050